Organism: Paracoccus sigandri. Proteins placed by automatic annotation (unreviewed entries).

Sub-pathway: CO(2) and formate from oxalate
Step 1 of 2: formyl-CoA transferase (EC 2.8.3.16). Genes: frc (D3P05_06240, A0A419A9L5)
  formyl-CoA + oxalate = oxalyl-CoA + formate [RHEA:16545]

Pathway: oxalate degradation (metabolic intermediate degradation) in Paracoccus sigandri.
